A KEGG organism pathway
Organism: Comamonas piscis (Prokaryotes > Bacteria > Betaproteobacteria > Comamonas)
Genes are placed on KEGG's reference pathway by orthology. The organism may not use every step.
Only part of this genome's gene assignments is listed here.

Reactions:
  Glycerol => sn-Glycerol 3-phosphate. ATP + Glycerol <=> ADP + sn-Glycerol 3-phosphate (R00847, EC 2.7.1.30). Catalysed by glycerol kinase: glpK (HS961_22875).
  1,2-Diacyl-sn-glycerol => Phosphatidate. ATP + 1,2-Diacyl-sn-glycerol <=> ADP + Phosphatidate (R02240, EC 2.7.1.107). Catalysed by diacylglycerol kinase (ATP): HS961_09900.
  Acyl-[acyl-carrier protein] => Acyl phosphate. Acyl-[acyl-carrier protein] + Orthophosphate <=> Acyl phosphate + Acyl-carrier protein (R12240, EC 2.3.1.274). Catalysed by phosphate acyltransferase: plsX (HS961_19770).

The pathway described above: Glycerolipid metabolism - Comamonas piscis
KEGG pathway cpis00561
Class: Metabolism > Lipid metabolism
